One subsystem of phaeogem Aureococcus anophagefferens, a genome-scale metabolic model of Aureococcus anophagefferens: 5 reactions and 14 genes.

- L-leucine + 2-oxoglutarate ⇌ L-glutamate + 4-methyl-2-oxopentanoate in the cytosol. L-Leucine:2-oxoglutarate aminotransferase, encoded by (EGB07301 and EGB04794) or (EGB11231) or (EGB06771).
- (S)-3-hydroxy-3-methylglutaryl-CoA → acetoacetate + acetyl-CoA in the cytosol. (S)-3-Hydroxy-3-methylglutaryl-CoA acetoacetate-lyase, encoded by (EGB04030) or (EGB10067).
- (S)-3-hydroxy-3-methylglutaryl-CoA ⇌ H2O + 3-methylglutaconyl-CoA in the cytosol. (S)-3-Hydroxy-3-methylglutaryl-CoA hydro-lyase, encoded by (EGB01906 and EGB08560) or (EGB04030).
- 3-methylbutanoyl-CoA + an oxidized electron-transfer flavoprotein + H+ → 3-methylcrotonyl-CoA + a reduced electron-transfer flavoprotein in the cytosol. 3-methylbutanoyl-CoA:(acceptor) oxidoreductase, encoded by EGB10607 and EGB03886.
- 3-methylcrotonyl-CoA + hydrogencarbonate + ATP → 3-methylglutaconyl-CoA + ADP + phosphate + H+ in the cytosol. 3-Methylcrotonoyl-CoA:carbon-dioxide ligase (ADP-forming), encoded by (EGB09190) or (EGB07363) or (EGB05390) or (EGB10386).

Subsystem: L-leucine degradation I